One subsystem of EMBL GEMs Geodermatophilus taihuensis DSM 45962, a genome-scale metabolic model of Geodermatophilus taihuensis DSM 45962: 22 reactions and 23 genes.
The model file names no subsystems; reactions are grouped by the subsystem or pathway that their identifiers have in BiGG, VMH, KEGG or MetaCyc, so a group may be only a fragment of its pathway.

1. 3-deoxy-D-arabino-heptulosonate 7-phosphate synthetase, EC 2.5.1.54
   D-Erythrose 4-phosphate + H2O + Phosphoenolpyruvate => 2-Dehydro-3-deoxy-D-arabino-heptonate 7-phosphate + Phosphate  (cytosol)
   Genes: WP_091561224.1 or WP_091562422.1

2. 3-dehydroquinate synthase, EC 4.2.3.4
   2-Dehydro-3-deoxy-D-arabino-heptonate 7-phosphate => 3-Dehydroquinate + Phosphate  (cytosol)
   Genes: WP_091558403.1 or WP_091563376.1

3. 3-dehydroquinate dehydratase, irreversible, EC 4.2.1.10
   3-Dehydroquinate => 3-Dehydroshikimate + H2O  (cytosol)
   Genes: WP_091562843.1

4. Shikimate dehydrogenase, EC 1.1.1.282
   3-Dehydroshikimate + H+ + NADPH <=> NADP+ + Shikimate  (cytosol)
   Genes: WP_091562831.1 or WP_091564029.1

5. Shikimate kinase, EC 2.7.1.71
   ATP + Shikimate => ADP + H+ + Shikimate 5-phosphate  (cytosol)
   Genes: WP_091562840.1

6. 3-phosphoshikimate 1-carboxyvinyltransferase, EC 2.5.1.19
   Phosphoenolpyruvate + Shikimate 5-phosphate <=> 5-O-(1-Carboxyvinyl)-3-phosphoshikimate + Phosphate  (cytosol)
   Genes: WP_091555672.1

7. Chorismate synthase, EC 4.2.3.5
   5-O-(1-Carboxyvinyl)-3-phosphoshikimate => Chorismate + Phosphate  (cytosol)
   Genes: WP_091562836.1

8. Anthranilate synthase, EC 4.1.3.27
   Chorismate + L-Glutamine => Anthranilate + L-Glutamate + H+ + Pyruvate  (cytosol)
   Genes: WP_091562682.1

9. Anthranilate phosphoribosyltransferase, EC 2.4.2.18
   Anthranilate + 5-Phospho-alpha-D-ribose 1-diphosphate => Diphosphate + N-(5-Phospho-D-ribosyl)anthranilate  (cytosol)
   Genes: WP_091562351.1

10. Phosphoribosylanthranilate isomerase (irreversible), EC 5.3.1.24
   N-(5-Phospho-D-ribosyl)anthranilate => 1-(2-Carboxyphenylamino)-1-deoxy-D-ribulose 5-phosphate  (cytosol)
   Genes: WP_091562663.1

11. Indole-3-glycerol-phosphate synthase, EC 4.1.1.48
   1-(2-Carboxyphenylamino)-1-deoxy-D-ribulose 5-phosphate + H+ => C'-(3-Indolyl)-glycerol 3-phosphate + CO2 + H2O  (cytosol)
   Genes: WP_091563351.1

12. Tryptophan synthase (indoleglycerol phosphate), EC 4.2.1.20
   C'-(3-Indolyl)-glycerol 3-phosphate + L-Serine => Glyceraldehyde 3-phosphate + H2O + L-Tryptophan  (cytosol)
   Genes: WP_091562688.1 and WP_091563349.1

13. Tryptophan synthase (indoleglycerol phosphate), EC 4.2.1.20
   C'-(3-Indolyl)-glycerol 3-phosphate => Glyceraldehyde 3-phosphate + Indole  (cytosol)
   Genes: WP_091562688.1 and WP_091563349.1

14. Tryptophan synthase (indole), EC 4.2.1.20
   Indole + L-Serine => H2O + L-Tryptophan  (cytosol)
   Genes: WP_091562688.1 and WP_091563349.1

15. Phenylalanine transaminase, EC 2.6.1.9
   2-Oxoglutarate + L-Phenylalanine <=> L-Glutamate + Phenylpyruvate  (cytosol)
   Genes: WP_091553610.1 or WP_091556583.1 or WP_091558756.1

16. Tyrosine transaminase, EC 2.6.1.1, 2.6.1.5, 2.6.1.57
   2-Oxoglutarate + L-Tyrosine <=> 3-(4-Hydroxyphenyl)pyruvate + L-Glutamate  (cytosol)
   Genes: WP_091556583.1 or WP_091558756.1

17. Indolepyruvate ferredoxin oxidoreductase (phenylpyvurate)
   CoA + Phenylpyruvate + Ferredoxin (oxidized form 4:2) <=> CO2 + H+ + Phenylacetyl-CoA + Ferredoxin (reduced form 4:2)  (cytosol)

18. Chorismate mutase, EC 5.4.99.5
   Chorismate => Prephenate  (cytosol)
   Genes: WP_091563678.1

19. Prephenate dehydrogenase, EC 1.3.1.12
   NAD+ + Prephenate => 3-(4-Hydroxyphenyl)pyruvate + CO2 + NADH  (cytosol)
   Genes: WP_091558801.1

20. Prephenate dehydratase, EC 4.2.1.91
   H+ + Prephenate => CO2 + H2O + Phenylpyruvate  (cytosol)
   Genes: WP_091558240.1

21. Quinate dehydrogenase, EC 1.1.1.282
   NAD+ + Quinate <=> 3-Dehydroquinate + 2 H+ + NADH  (cytosol)
   Genes: WP_091564029.1

22. Indole 3 pyruvate decarboxylase, EC 4.1.1.74
   H+ + Indolepyruvate <=> CO2 + Indole 3 acetaldehyde  (cytosol)
   Genes: WP_091559457.1

Genes: WP_091562351.1, WP_091562682.1, WP_091563678.1, WP_091562836.1, WP_091561224.1, WP_091562422.1, WP_091558403.1, WP_091563376.1, WP_091562843.1, WP_091563351.1, WP_091559457.1, WP_091553610.1, WP_091556583.1, WP_091558756.1, WP_091558801.1, WP_091558240.1, WP_091562663.1, WP_091555672.1, WP_091564029.1, WP_091562831.1, WP_091562840.1, WP_091562688.1, WP_091563349.1

Subsystem: Tyrosine, Tryptophan, and Phenylalanine Metabolism